EMBL GEMs Microbulbifer marinus CGMCC 1 10657: Glycine and Serine Metabolism
Organism: Microbulbifer marinus CGMCC 1 10657
9 reactions and 12 genes.
The model file names no subsystems; reactions are grouped by the subsystem or pathway that their identifiers have in BiGG, VMH, KEGG or MetaCyc, so a group may be only a fragment of its pathway.

reaction | equation | compartment | EC | gene rule | PMID
D-serine dehydrogenase | NADP+ + D-Serine ⇌ 2-Aminomalonate semialdehyde + H+ + NADPH | cytosol | - | WP_091387116.1 | -
L-serine dehydrogenase | NADP+ + L-Serine ⇌ 2-Aminomalonate semialdehyde + H+ + NADPH | cytosol | 1.1.1.276 | WP_091387116.1 | -
Phosphoglycerate dehydrogenase | 3-Phospho-D-glycerate + NAD+ → 3-Phosphohydroxypyruvate + H+ + NADH | cytosol | 1.1.1.95 | WP_091387463.1 | -
Phosphoserine transaminase | 3-Phosphohydroxypyruvate + L-Glutamate → 2-Oxoglutarate + O-Phospho-L-serine | cytosol | 2.6.1.52 | WP_091385461.1 | -
Phosphoserine phosphatase (L-serine) | H2O + O-Phospho-L-serine → Phosphate + L-Serine | cytosol | 3.1.3.3 | WP_091387285.1 or WP_091387681.1 or WP_091390684.1 | -
Glycine hydroxymethyltransferase, reversible | L-Serine + 5,6,7,8-Tetrahydrofolate ⇌ Glycine + H2O + 5,10-Methylenetetrahydrofolate | cytosol | 2.1.2.1 | WP_091390991.1 | -
Glycine C-acetyltransferase | Acetyl-CoA + Glycine ⇌ L-2-Amino-3-oxobutanoate + CoA | cytosol | 2.3.1.37 | WP_091385842.1 | -
L-serine deaminase | L-Serine → Ammonium + Pyruvate | cytosol | 4.3.1.19 | WP_091385156.1 or WP_091387313.1 or WP_091390733.1 | -
L-threonine dehydrogenase | NAD+ + L-Threonine → L-2-Amino-3-oxobutanoate + H+ + NADH | cytosol | 1.1.1.103 | WP_091385844.1 | -

Genes: WP_091387116.1, WP_091390991.1, WP_091385842.1, WP_091387463.1, WP_091385461.1, WP_091387285.1, WP_091387681.1, WP_091390684.1, WP_091385156.1, WP_091387313.1, WP_091390733.1, WP_091385844.1